A KEGG organism pathway
Organism: Delphinapterus leucas (beluga whale) (Eukaryotes > Animals > Mammals > Artiodactyla)
Projected from a reference pathway through KEGG orthologs, so not all of it need apply to this organism.

## Interactions and regulation (reference wiring, genes placed by orthology)
- Key: -> activation, -| inhibition, => induced expression, =| repressed expression, --- binding, -+- dissociation, ..> indirect effect, -/- lost interaction, ... state change.
- TGFB1/TGFB2/TGFB3 -> TGFBR1/TGFBR2
- TGFBR1/TGFBR2 -> SMAD3
- ADP -> STK11
- STK11 -> PRKAA2 group (PRKAA2, PRKAA1, PRKAB2, PRKAB1, PRKAG3, PRKAG1, PRKAG2); FOXO1 group (FOXO1, FOXO3, FOXO4, FOXO6) (phosphorylation)
- PRKAA2 group -> FOXO1 group (phosphorylation)
- AMP -> STK11
- SMAD4 -> SMAD3
- MAPK10/MAPK9/MAPK8 -> FOXO1 group (phosphorylation)
- STK4 -> FOXO1 group (phosphorylation)
- NLK -| FOXO1 group (phosphorylation)
- IGF1 -> IGF1R
- IGF1R -> IRS1 group (IRS1, IRS2, IRS4, 111181964 [IRS3])
- IRS1 group -> PIK3CA group (PIK3CA, PIK3CB, PIK3CD, PIK3R2, PIK3R3, PIK3R1)
- PIK3CA group -> Phosphatidylinositol-3,4,5-trisphosphate
- Phosphatidylinositol-3,4,5-trisphosphate -> PDPK1
- PDPK1 -> CHUK/IKBKB; AKT1/AKT3/AKT2; SGK1 group (SGK1, SGK2, SGK3, 111177220 [SGK1]) (phosphorylation)
- SGK1 group -| FOXO1 group (phosphorylation)
- AKT1/AKT3/AKT2 -> CHUK/IKBKB (phosphorylation)
- AKT1/AKT3/AKT2 -| FOXO1 group (phosphorylation)
- CHUK/IKBKB -| FOXO1 group (phosphorylation)
- CHUK/IKBKB -| PTEN
- PTEN -| Phosphatidylinositol-3,4,5-trisphosphate (dephosphorylation)
- INS -> INSR
- INSR -> IRS1 group
- SETD7 -| FOXO1 group (methylation)
- L-Glutamate -> GRM1
- GRM1 --- HOMER2/HOMER3/HOMER1; AGAP2
- HOMER2/HOMER3/HOMER1 -> PIK3CA group (indirect effect)
- AGAP2 -> PIK3CA group (indirect effect)
- IL6 -> STAT3 (indirect effect)
- STAT3 -> FOXO1 group
- IL10 -> STAT3 (indirect effect)
- CSNK1E -> FOXO1 group (phosphorylation)
- MAPK14 group (MAPK14, MAPK13, MAPK12, MAPK11) -> FOXO1 group (phosphorylation)
- CDK2 -| FOXO1 group (phosphorylation)
- PRMT1 -> FOXO1 group (methylation)
- USP7 -| FOXO1 group
- FOXO1 group => CCNB1/CCNB2/CCNB3; CCND1/CCND2; CCNG2; CDKN2B; CDKN2D; CDKN1A; CDKN1B; RBL2; PLK1 group (PLK1, PLK2, PLK3, PLK4); GADD45G/GADD45B/GADD45A; FASLG; BCL2L11; TNFSF10; BCL6; BNIP3; ATG12; GABARAPL1/GABARAPL2/GABARAP; CAT; SOD2; ATM; PCK2/PCK1; G6PC1/G6PC3/G6PC2; IL7R; KLF2; S1PR1/S1PR4; RAG1/RAG2; FBXO32/FBXO25; DEPP1
- EGF -> EGFR
- EGFR -> GRB2
- GRB2 -> SOS2/SOS1
- SOS2/SOS1 -> HRAS/KRAS/NRAS
- HRAS/KRAS/NRAS -> BRAF/RAF1/ARAF
- BRAF/RAF1/ARAF -> MAP2K1/MAP2K2 (phosphorylation)
- MAP2K1/MAP2K2 -> MAPK1/MAPK3 (phosphorylation)
- MAPK1/MAPK3 -| FOXO1 group (phosphorylation)

## Genes
- PIK3CA (111173839): phosphatidylinositol 4,5-bisphosphate 3-kinase catalytic subunit alpha isoform [K00922; EC 2.7.1.153]
- PIK3CB (111179235): phosphatidylinositol 4,5-bisphosphate 3-kinase catalytic subunit beta isoform isoform X1 [K00922; EC 2.7.1.153]
- PIK3CD (111187262): phosphatidylinositol 4,5-bisphosphate 3-kinase catalytic subunit delta isoform [K00922; EC 2.7.1.153]
- G6PC1 (111166431): glucose-6-phosphatase [K01084; EC 3.1.3.9]
- G6PC3 (111170188): glucose-6-phosphatase 3 isoform X1 [K01084; EC 3.1.3.9]
- G6PC2 (111172957): glucose-6-phosphatase 2 isoform X1 [K01084; EC 3.1.3.9]
- PTEN (111172530): phosphatidylinositol 3,4,5-trisphosphate 3-phosphatase and dual-specificity protein phosphatase PTEN isoform X1 [K01110; EC 3.1.3.16, 3.1.3.48, 3.1.3.67]
- PCK2 (111164167): phosphoenolpyruvate carboxykinase [GTP], mitochondrial isoform X1 [K01596; EC 4.1.1.32]
- PCK1 (111186712): phosphoenolpyruvate carboxykinase, cytosolic [GTP] isoform X1 [K01596; EC 4.1.1.32]
- CDK2 (111173897): cyclin-dependent kinase 2 isoform X1 [K02206; EC 2.7.11.22]
- PIK3R2 (111166652): phosphatidylinositol 3-kinase regulatory subunit beta [K02649]
- PIK3R3 (111175760): phosphatidylinositol 3-kinase regulatory subunit gamma isoform X1 [K02649]
- PIK3R1 (111185984): phosphatidylinositol 3-kinase regulatory subunit alpha isoform X1 [K02649]
- HRAS (111170340): GTPase HRas isoform X1 [K02833]
- SOS2 (111173177): son of sevenless homolog 2 isoform X1 [K03099]
- SOS1 (111174855): son of sevenless homolog 1 isoform X1 [K03099]
- CAT (111179785): catalase [K03781; EC 1.11.1.6]
- SKP2 (111187525): S-phase kinase-associated protein 2 isoform X1 [K03875]
- S1PR1 (111180107): sphingosine 1-phosphate receptor 1 isoform X1 [K04288]
- S1PR4 (111166138): sphingosine 1-phosphate receptor 4 [K04293]
- EGF (111186135): pro-epidermal growth factor [K04357]
- EGFR (111184548): epidermal growth factor receptor isoform X1 [K04361; EC 2.7.10.1]
- GRB2 (111182833): growth factor receptor-bound protein 2 [K04364]
- BRAF (111177653): serine/threonine-protein kinase B-raf isoform X1 [K04365; EC 2.7.11.1]
- RAF1 (111168973): RAF proto-oncogene serine/threonine-protein kinase isoform X1 [K04366; EC 2.7.11.1]
- MAP2K1 (111177745): dual specificity mitogen-activated protein kinase kinase 1 [K04368; EC 2.7.12.2]
- MAP2K2 (111165994): dual specificity mitogen-activated protein kinase kinase 2 isoform X1 [K04369; EC 2.7.12.2]
- MAPK1 (111163022): mitogen-activated protein kinase 1 isoform X1 [K04371; EC 2.7.11.24]
- MAPK3 (111182181): mitogen-activated protein kinase 3 [K04371; EC 2.7.11.24]
- TGFBR2 (111164342): TGF-beta receptor type-2 [K04388; EC 2.7.11.30]
- FASLG (111170265): tumor necrosis factor ligand superfamily member 6 [K04389]
- GADD45G (111167640): growth arrest and DNA damage-inducible protein GADD45 gamma [K04402]
- GADD45B (111170922): growth arrest and DNA damage-inducible protein GADD45 beta [K04402]
- GADD45A (111178438): growth arrest and DNA damage-inducible protein GADD45 alpha [K04402]
- STK4 (111184141): serine/threonine-protein kinase 4 isoform X1 [K04411]
- MAPK10 (111168108): mitogen-activated protein kinase 10 isoform X1 [K04440; EC 2.7.11.24]
- MAPK9 (111169265): mitogen-activated protein kinase 9 isoform X1 [K04440; EC 2.7.11.24]
- MAPK8 (111169895): mitogen-activated protein kinase 8 isoform X1 [K04440; EC 2.7.11.24]
- MAPK14 (111178736): mitogen-activated protein kinase 14 isoform X1 [K04441; EC 2.7.11.24]
- MAPK13 (111178738): mitogen-activated protein kinase 13 isoform X2 [K04441; EC 2.7.11.24]
- MAPK12 (111186361): mitogen-activated protein kinase 12 isoform X1 [K04441; EC 2.7.11.24]
- MAPK11 (111186364): mitogen-activated protein kinase 11 isoform X1 [K04441; EC 2.7.11.24]
- AKT1 (111176008): RAC-alpha serine/threonine-protein kinase isoform X1 [K04456; EC 2.7.11.1]
- AKT3 (111177559): RAC-gamma serine/threonine-protein kinase [K04456; EC 2.7.11.1]
- AKT2 (111180855): RAC-beta serine/threonine-protein kinase [K04456; EC 2.7.11.1]
- CHUK (111172396): inhibitor of nuclear factor kappa-B kinase subunit alpha isoform X1 [K04467; EC 2.7.11.10]
- NLK (111185994): serine/threonine-protein kinase NLK [K04468; EC 2.7.11.24]
- CREBBP (111185248): CREB-binding protein isoform X1 [K04498; EC 2.3.1.48]
- EP300 (111186470): histone acetyltransferase p300 [K04498; EC 2.3.1.48]
- SMAD4 (111180252): mothers against decapentaplegic homolog 4 [K04501]
- CCND1 (111183632): G1/S-specific cyclin-D1 [K04503]
- INS (111183606): insulin isoform X1 [K04526]
- INSR (111165931): insulin receptor [K04527; EC 2.7.10.1]
- SOD2 (111167565): superoxide dismutase [Mn], mitochondrial [K04564; EC 1.15.1.1]
- GRM1 (111166689): metabotropic glutamate receptor 1 [K04603]
- TGFBR1 (111188083): TGF-beta receptor type-1 isoform X1 [K04674; EC 2.7.11.30]
- CDKN2B (111163122): cyclin-dependent kinase 4 inhibitor B [K04685]
- STAT3 (111166491): signal transducer and activator of transcription 3 isoform X1 [K04692]
- TNFSF10 (111173963): tumor necrosis factor ligand superfamily member 10 isoform X1 [K04721]
- ATM (111168050): serine-protein kinase ATM isoform X1 [K04728; EC 2.7.11.1]
- IL7R (111187554): interleukin-7 receptor subunit alpha isoform X1 [K05072]
- IGF1R (111187347): insulin-like growth factor 1 receptor isoform X1 [K05087; EC 2.7.10.1]
- IL6 (111181978): interleukin-6 [K05405]
- IL10 (111184748): interleukin-10 [K05443]
- IGF1 (111187819): insulin-like growth factor I isoform X1 [K05459]
- CCNB1 (111163020): G2/mitotic-specific cyclin-B1 [K05868]
- PDPK1 (111185202): 3-phosphoinositide-dependent protein kinase 1 isoform X1 [K06276; EC 2.7.11.1]
- CDKN2D (111166161): cyclin-dependent kinase inhibitor 2D [K06623]
- CDKN1B (111176781): cyclin-dependent kinase inhibitor 1B [K06624]
- CDKN1A (111178743): cyclin-dependent kinase inhibitor 1 [K06625]
- PLK1 (111182235): serine/threonine-protein kinase PLK1 [K06631; EC 2.7.11.21]
- MDM2 (111173763): E3 ubiquitin-protein ligase Mdm2 isoform X1 [K06643; EC 2.3.2.27]
- IRS2 (111176387): insulin receptor substrate 2 [K07187]
- SLC2A4 (111185702): solute carrier family 2, facilitated glucose transporter member 4 isoform X1 [K07191]
- PRKAA2 (111175861): 5'-AMP-activated protein kinase catalytic subunit alpha-2 isoform X1 [K07198; EC 2.7.11.31]
- PRKAA1 (111187179): 5'-AMP-activated protein kinase catalytic subunit alpha-1 isoform X1 [K07198; EC 2.7.11.31]
- PRKAB2 (111179952): 5'-AMP-activated protein kinase subunit beta-2 [K07199]
- PRKAB1 (111186924): 5'-AMP-activated protein kinase subunit beta-1 [K07199]
- PRKAG3 (111172089): 5'-AMP-activated protein kinase subunit gamma-3 [K07200]
- PRKAG1 (111174056): 5'-AMP-activated protein kinase subunit gamma-1 isoform X1 [K07200]
- PRKAG2 (111176617): 5'-AMP-activated protein kinase subunit gamma-2 isoform X1 [K07200]
- FOXO1 (111175267): forkhead box protein O1 [K07201]
- IKBKB (111173552): inhibitor of nuclear factor kappa-B kinase subunit beta isoform X1 [K07209; EC 2.7.11.10]
- STK11 (111170524): serine/threonine-protein kinase STK11 isoform X1 [K07298; EC 2.7.11.1]
- KRAS (111176851): GTPase KRas [K07827]
- NRAS (111179996): GTPase NRas [K07828]
- ATG12 (111183460): ubiquitin-like protein ATG12 isoform X1 [K08336]
- GABARAPL1 (111176756): gamma-aminobutyric acid receptor-associated protein-like 1 [K08341]
- GABARAPL2 (111179501): gamma-aminobutyric acid receptor-associated protein-like 2 isoform X1 [K08341]
- GABARAP (111185712): gamma-aminobutyric acid receptor-associated protein [K08341]
- ARAF (111165554): serine/threonine-protein kinase A-Raf isoform X1 [K08845; EC 2.7.11.1]
- PLK2 (111186501): serine/threonine-protein kinase PLK2 [K08861; EC 2.7.11.21]
- PLK3 (111175730): serine/threonine-protein kinase PLK3 [K08862; EC 2.7.11.21]
- PLK4 (111165894): serine/threonine-protein kinase PLK4 isoform X1 [K08863; EC 2.7.11.21]
- CSNK1E (111186244): casein kinase I isoform X1 [K08960; EC 2.7.11.1]
- FOXG1 (111164140): forkhead box protein G1 [K09385]
- FOXO3 (111164348): forkhead box protein O3 [K09408]
- CCNG2 (111187621): cyclin-G2 [K10146]
- CCND2 (111176638): G1/S-specific cyclin-D2 [K10151]
- FBXO32 (111164378): F-box protein 25/32 [K10305]
- FBXO25 (111173377): F-box protein 25/32 [K10305]
- RAG1 (111179771): V(D)J recombination-activating protein 1 [K10628; EC 2.3.2.27]
- RAG2 (111179768): V(D)J recombination-activating protein 2 [K10988]
- SIRT1 (111183434): NAD-dependent protein deacetylase sirtuin-1 isoform X1 [K11411; EC 2.3.1.286]
- SETD7 (111179118): histone-lysine N-methyltransferase SETD7 isoform X1 [K11431; EC 2.1.1.364]
- PRMT1 (111180608): protein arginine N-methyltransferase 1 isoform X1 [K11434; EC 2.1.1.319]
- USP7 (111163479): LOW QUALITY PROTEIN: ubiquitin carboxyl-terminal hydrolase 7 [K11838; EC 3.4.19.12]
- FOXO4 (111167790): forkhead box protein O4 [K12358]
- SGK1 (111165956): serine/threonine-protein kinase Sgk1 isoform X1 [K13302; EC 2.7.11.1]
- 111177220: LOW QUALITY PROTEIN: serine/threonine-protein kinase Sgk1-like [K13302; EC 2.7.11.1]
- SGK2 (111184161): serine/threonine-protein kinase Sgk2 isoform X1 [K13303; EC 2.7.11.1]
- SGK3 (111185579): serine/threonine-protein kinase Sgk3 [K13304; EC 2.7.11.1]
- TGFB1 (111180824): transforming growth factor beta-1 proprotein isoform X1 [K13375]
- TGFB2 (111177477): transforming growth factor beta-2 proprotein isoform X1 [K13376]
- TGFB3 (111176232): transforming growth factor beta-3 proprotein [K13377]
- HOMER2 (111164681): homer [K15010]
- HOMER3 (111166532): homer [K15010]
- HOMER1 (111184937): homer [K15010]
- BNIP3 (111172181): BCL2/adenovirus E1B 19 kDa protein-interacting protein 3 [K15464]
- BCL6 (111172789): B-cell lymphoma 6 protein [K15618]
- IRS1 (111171885): insulin receptor substrate 1 [K16172]
- RBL2 (111164988): LOW QUALITY PROTEIN: retinoblastoma-like protein 2 [K16332]
- BCL2L11 (111187462): bcl-2-like protein 11 isoform X1 [K16341]
- 111181964: insulin receptor substrate 3 [K17445]
- IRS4 (111165800): insulin receptor substrate 4 isoform X1 [K17446]
- KLF2 (111166708): Krueppel-like factor 2 [K17845]
- FOXO6 (111175667): forkhead box protein O6 [K17847]
- AGAP2 (111173823): arf-GAP with GTPase, ANK repeat and PH domain-containing protein 2 isoform X1 [K17848]
- CCNB2 (111177576): G2/mitotic-specific cyclin-B2 isoform X1 [K21770]
- CCNB3 (111169503): LOW QUALITY PROTEIN: G2/mitotic-specific cyclin-B3 [K21771]
- SMAD3 (111177751): mothers against decapentaplegic homolog 3 isoform X1 [K23605]
- DEPP1 (111172565): protein DEPP1 [K27679]

The pathway described above: FoxO signaling pathway - Delphinapterus leucas (beluga whale)
KEGG pathway dle04068
Class: Environmental Information Processing > Signal transduction

The forkhead box O (FOXO) family of transcription factors regulates the expression of genes in cellular physiological events including apoptosis, cell-cycle control, glucose metabolism, oxidative stress resistance, and longevity. A central regulatory mechanism of FOXO proteins is phosphorylation by the serine-threonine kinase Akt/protein kinase B (Akt/PKB), downstream of phosphatidylinositol 3-kinase (PI3K), in response to insulin or several growth factors. Phosphorylation at three conserved residues results in the export of FOXO proteins from the nucleus to the cytoplasm, thereby decreasing expression of FOXO target genes. In contrast, the stress-activated c-Jun N-terminal kinase (JNK) and the energy sensing AMP-activated protein kinase (AMPK), upon oxidative and nutrient stress stimuli phosphorylate and activate FoxOs. Aside from PKB, JNK and AMPK, FOXOs are regulated by multiple players through several post-translational modifications, including phosphorylation, but also acetylation, methylation and ubiquitylation.
